Organism: Brassica rapa
Source: MapMan bin assignment (PLAZA 5.0)

Plastidial exonuclease (1):
BraA09t38748Z

Mitochondrial exonuclease (1):
BraA09t39972Z

MapMan bin: Cell cycle organisation > organellar DNA replication > RNA primer removal
Identifier: 13.5.6
Parent bin: Cell cycle organisation > organellar DNA replication
Child terms with annotated genes: Cell cycle organisation > organellar DNA replication > RNA primer removal > plastidial RNA exonuclease (1); Cell cycle organisation > organellar DNA replication > RNA primer removal > mitochondrial RNA exonuclease (1)
